Nudt18
Organism: Rattus norvegicus (translated from human by orthology)
Evidence: text mining, prediction, high-throughput screens or automatic expansion of pathway diagrams; not curated as such by hand
Identifier: Q641Y7
Protein name: 8-oxo-dGDP phosphatase NUDT18

Text-mined or predicted regulation:
Transcription factors without a cited paper, each regulates transcription of Nudt18: A0A8I5ZMQ8, E2f4, Ets1, Fos, Foxa1, Hnf4a, Tfap2c, Zfp263 [PAZAR, DoRothEA confidence D]; A6HTZ6, Jund [ENCODE-proximal]